Lipoprotein biosynthesis (N-acyl transfer) in Bowdeniella nasicola

Class: Protein modification. Proteins placed by automatic annotation (unreviewed entries).

Member: apolipoprotein N-acyltransferase (EC 2.3.1.269). Genes: lnt (SAMN02910418_01453, A0A1H4AP06), lnt (BSZ39_04045, A0A1Q5Q440)
  N-terminal S-1,2-diacyl-sn-glyceryl-L-cysteinyl-[lipoprotein] + a glycerophospholipid = N-acyl-S-1,2-diacyl-sn-glyceryl-L-cysteinyl-[lipoprotein] + a 2-acyl-sn-glycero-3-phospholipid + H(+) [RHEA:48228]
